MapMan bin: Redox homeostasis > thiol-based redox regulation > peroxiredoxin activities > atypical 2-Cys peroxiredoxin (PrxQ)
Species: Spirodela polyrhiza
Database: MapMan bin assignment (PLAZA 5.0)
Identifier: 10.4.2.2
Parent bin: Redox homeostasis > thiol-based redox regulation > peroxiredoxin activities

Genes assigned to this bin (1):
- Spipo20G0009000
